MapMan bin: RNA processing > messenger ribonucleoparticle (mRNP) export > TREX/THO mRNP trafficking complex > mRNA export adaptor activities > mRNA-binding adaptor (ALY/Tho4)
Species: Chlamydomonas reinhardtii
Database: MapMan bin assignment (PLAZA 5.0)
Identifier: 16.10.1.2.1
Parent bin: RNA processing > messenger ribonucleoparticle (mRNP) export > TREX/THO mRNP trafficking complex > mRNA export adaptor activities

Genes assigned to this bin (1):
- CHLRE_10g462250v5 (uncharacterized protein)
